MapMan bin: Protein biosynthesis > aminoacyl-tRNA synthetase activities > threonine-tRNA ligase
Species: Actinidia chinensis
Database: MapMan bin assignment (PLAZA 5.0)
Identifier: 17.2.19
Parent bin: Protein biosynthesis > aminoacyl-tRNA synthetase activities

Genes assigned to this bin (2):
- Actinidia21451
- Actinidia32590
